Organism: Rattus norvegicus (translated from human by orthology)
Evidence: text mining, prediction, high-throughput screens or automatic expansion of pathway diagrams; not curated as such by hand

Text-mined or predicted regulation:
1. B2DBE3 induces transcription of [this gene product] [GEREDB; PMID 20663411]
2. Nr3c2 induces transcription of [this gene product] [GEREDB; PMID 19939912]
3. Transcription factors without a cited paper, each regulates transcription of [this gene product]: A0A8I5ZMQ8, Egr1, Gata3, Hnf4a, Prdm14 [PAZAR, DoRothEA confidence D]

Target: Rarres2
Identifier: F7FP65